Organism: Oscillochloris trichoides DG-6. Proteins placed by automatic annotation (unreviewed entries).

Sub-pathway: UMP from uracil
Step 1 of 1: uracil phosphoribosyltransferase (EC 2.4.2.9). Genes: upp (OSCT_0668, E1IBG7)
  UMP + diphosphate = 5-phospho-alpha-D-ribose 1-diphosphate + uracil [RHEA:13017]

Sub-pathway: UMP from uridine
Step 1 of 1: uridine/cytidine kinase (EC 2.7.1.48). Genes: udk (OSCT_2859, E1IHQ8)
  uridine + ATP = UMP + ADP + H(+) [RHEA:16825]
  cytidine + ATP = CMP + ADP + H(+) [RHEA:24674]

Pathway: UMP biosynthesis via salvage pathway (pyrimidine metabolism) in Oscillochloris trichoides DG-6.
